Organism: Nitrosomonas ureae. Proteins placed by automatic annotation (unreviewed entries).

Member: glutathione gamma-glutamate hydrolase (EC 3.4.19.13); gamma-glutamyltransferase (EC 2.3.2.2). Genes: SAMN05216406_14422 (A0A1H2HB55)
  glutathione + H2O = L-cysteinylglycine + L-glutamate [RHEA:28807]
  an S-substituted glutathione + H2O = an S-substituted L-cysteinylglycine + L-glutamate [RHEA:59468]
  an N-terminal (5-L-glutamyl)-[peptide] + an alpha-amino acid = 5-L-glutamyl amino acid + an N-terminal L-alpha-aminoacyl-[peptide] [RHEA:23904]

Pathway: glutathione metabolism (sulfur metabolism) in Nitrosomonas ureae.
